Ascorbate and aldarate metabolism - Musa acuminata (dessert banana)
KEGG pathway mus00053
Organism: Musa acuminata (dessert banana) (Eukaryotes > Plants > Monocots > Banana family)
Projected from a reference pathway through KEGG orthologs, so not all of it need apply to this organism.
Class: Metabolism > Carbohydrate metabolism

## Ascorbate biosynthesis, plants, fructose-6P => ascorbate (module M00114, complete in this genome)
Step 1: D-Fructose 6-phosphate => D-Mannose 6-phosphate. D-Mannose 6-phosphate <=> D-Fructose 6-phosphate (R00772, EC 5.3.1.8). Catalysed by mannose-6-phosphate isomerase: 103971338, 103992093.
Step 2: D-Mannose 6-phosphate <=> D-Mannose 1-phosphate (R01818, EC 5.4.2.8). Catalysed by phosphomannomutase: 103978673, 103998783.
Step 3: D-Mannose 1-phosphate => GDP-mannose. GTP + D-Mannose 1-phosphate <=> Diphosphate + GDP-mannose (R00885, EC 2.7.7.13). Catalysed by mannose-1-phosphate guanylyltransferase: 103968562, 103974236, 103975370, 103979844, 103990176, 103992900, 103994024.
Step 4: GDP-mannose <=> GDP-L-galactose (R00889, EC 5.1.3.18). Catalysed by GDP-D-mannose 3', 5'-epimerase: 103990359, 103993866, 103975282, 103978838.
Step 5: GDP-L-galactose => beta-L-Galactose 1-phosphate. GDP-L-galactose + D-Mannose 1-phosphate <=> beta-L-Galactose 1-phosphate + GDP-mannose (R07678, EC 2.7.7.69). Catalysed by GDP-L-galactose phosphorylase: 103987203, 103987671, 103987732, 104000762, 103982240.
Step 6: beta-L-Galactose 1-phosphate => L-Galactose. beta-L-Galactose 1-phosphate + H2O <=> L-Galactose + Orthophosphate (R07674, EC 3.1.3.93). Catalysed by inositol-phosphate phosphatase / L-galactose 1-phosphate phosphatase: 103986548; inositol-phosphate phosphatase / L-galactose 1-phosphate phosphatase / histidinol-phosphatase: 103994951.
Step 7: L-Galactose => L-Galactono-1,4-lactone. L-Galactose + NAD+ <=> L-Galactono-1,4-lactone + NADH + H+ (R07675, EC 1.1.1.316). Catalysed by L-galactose dehydrogenase: 103979808.
Step 8: L-Galactono-1,4-lactone => Ascorbate. L-Galactono-1,4-lactone + 2 Ferricytochrome c <=> Ascorbate + 2 Ferrocytochrome c + 2 H+ (R00640, EC 1.3.2.3). Catalysed by L-galactono-1,4-lactone dehydrogenase: 103988691.

## UDP-GlcA biosynthesis, myo-inositol => GlcA => UDP-GlcA (module M00994, complete in this genome)
Step 1: myo-Inositol => D-Glucuronate. myo-Inositol + Oxygen <=> D-Glucuronate + H2O (R01184, EC 1.13.99.1). Catalysed by inositol oxygenase: 103991253, 103969394, 103980922, 103986625.
Step 2: D-Glucuronate <=> D-Glucuronate 1-phosphate. ATP + D-Glucuronate <=> ADP + D-Glucuronate 1-phosphate (R01476, EC 2.7.1.43). Catalysed by glucuronokinase: 103981835.
Step 3: D-Glucuronate 1-phosphate => UDP-glucuronate. UTP + D-Glucuronate 1-phosphate <=> Diphosphate + UDP-glucuronate (R01381, EC 2.7.7.64). Catalysed by UDP-sugar pyrophosphorylase: 103985547, 103997892.

## UDP-GlcA/GalA biosynthesis, UDP-Glc => UDP-GlcA => UDP-GalA (module M00999, complete in this genome)
Step 1: UDP-glucose => UDP-glucuronate. UDP-glucose + H2O + 2 NAD+ <=> UDP-glucuronate + 2 NADH + 2 H+ (R00286, EC 1.1.1.22). Catalysed by UDPglucose 6-dehydrogenase: 103988977, 103968572, 103970800, 103980842, 103987519, 103980185, 103981423, 103979437, 103979835, 103981139.
Step 2: UDP-glucuronate <=> UDP-D-galacturonate (R01385, EC 5.1.3.6). Catalysed by UDP-glucuronate 4-epimerase: 103981954, 103997858, 103993486, 103991950, 103969076, 103985809, 103976907, 103980511, 103983943, 103990801, 103994141, 103973924.

## Further reactions
- D-Glucuronate <=> L-Gulonate. L-Gulonate + NADP+ <=> D-Glucuronate + NADPH + H+ (R01481, EC 1.1.1.2). Catalysed by alcohol dehydrogenase (NADP+): 103982731, 104000150, 103986134, 103977033.
- L-Gulono-1,4-lactone => L-xylo-Hexulonolactone. L-Gulono-1,4-lactone + Oxygen <=> L-xylo-Hexulonolactone + Hydrogen peroxide (R03184, EC 1.1.3.8). Catalysed by L-gulonolactone oxidase: 103981650, 103981555, 103976375, 103976003, 103976004, 103976376, 103976377, 108952122.
- D-Glucuronolactone <=> D-Glucarate. D-Glucuronolactone + NAD+ + 2 H2O <=> D-Glucarate + NADH + H+ (R02957, EC 1.2.1.3). Catalysed by aldehyde dehydrogenase (NAD+): 103971266, 104000278, 103995877, 103977465, 103988073, 103983997, 103993232; aldehyde dehydrogenase family 7 member A1: 103995197.
- 2,5-Dioxopentanoate <=> 2-Oxoglutarate. 2,5-Dioxopentanoate + NADP+ + H2O <=> 2-Oxoglutarate + NADPH + H+ (R00264, EC 1.2.1.3). Catalysed by aldehyde dehydrogenase (NAD+): 103971266, 104000278, 103995877, 103977465, 103988073, 103983997, 103993232.
- Ascorbate => Dehydroascorbate. Oxygen + 2 Ascorbate <=> 2 Dehydroascorbate + 2 H2O (R00068, EC 1.10.3.3). Catalysed by L-ascorbate oxidase: 103969432, 103991220, 103972366, 103993434, 103984189, 103994093, 103998252, 103996975, 104000025, 103971537, 103986213, 103978083, 103974310.
- Dehydroascorbate <=> Ascorbate. Dehydroascorbate + 2 Glutathione <=> Glutathione disulfide + Ascorbate (R01108, EC 1.8.5.1). Catalysed by glutathione dehydrogenase/transferase: 103972319, 103972337, 103990147, 103992197.
- Monodehydroascorbate => Ascorbate. NAD+ + 2 Ascorbate <=> NADH + 2 Monodehydroascorbate + H+ (R00095, EC 1.6.5.4). Catalysed by monodehydroascorbate reductase (NADH): 103985262, 103987358, 103983599, 103976516.
- Ascorbate => Dehydroascorbate. Ascorbate + 2 Ferricytochrome c <=> Dehydroascorbate + 2 Ferrocytochrome c + 2 H+ (R07679, EC 1.3.2.3). Catalysed by L-galactono-1,4-lactone dehydrogenase: 103988691.
- Ascorbate => Monodehydroascorbate. 2 Ascorbate + Hydrogen peroxide <=> 2 Monodehydroascorbate + 2 H2O (R09540, EC 1.11.1.11). Catalysed by L-ascorbate peroxidase: 103969335, 103989729, APX (103984165), 103985795, 103991735, 103992108, 103968393, 103971212, 103989062.
- GDP-mannose <=> GDP-L-gulose (R07672, EC 5.1.3.18). Catalysed by GDP-D-mannose 3', 5'-epimerase: 103990359, 103993866, 103975282, 103978838.
- GDP-L-gulose <=> GDP-L-galactose (R07673, EC 5.1.3.-). Catalysed by GDP-D-mannose 3', 5'-epimerase: 103990359, 103993866, 103975282, 103978838.

## Compounds on the reference map, across all species
Pyruvate; 2-Oxoglutarate; UDP-glucose; Ascorbate; GDP-mannose; myo-Inositol; UDP-glucuronate; D-Glucuronate; D-Arabinose; D-Xylulose 5-phosphate; L-Arabinose; D-Galacturonate; 2,5-Dioxopentanoate; L-Arabinonate; D-Tagaturonate; UDP-D-galacturonate; 3-Dehydro-L-gulonate; D-Arabinono-1,4-lactone; 5-Dehydro-4-deoxy-D-glucarate; 2-Dehydro-3-deoxy-L-arabinonate; L-Gulonate; D-Glucarate; D-Arabinonate; D-Galactarate; L-Gulono-1,4-lactone; Monodehydroascorbate; L-Ribulose 5-phosphate; L-Arabinono-1,4-lactone; L-Galactono-1,4-lactone; 2-Hydroxy-3-oxopropanoate; Threonate; L-Galactose; GDP-L-galactose; D-Glucuronolactone; beta-D-Glucuronoside; 3-Dehydro-L-threonate; L-xylo-Hexulonolactone; L-Xylulose 5-phosphate; 2-Dehydro-3-deoxy-D-xylonate; 2-Dehydro-3-deoxy-D-glucarate; 1-Phospho-alpha-D-galacturonate; (4R,5S)-4,5,6-Trihydroxy-2,3-dioxohexanoate; D-Glucuronate 1-phosphate; L-Xylonate; L-Lyxonate; Dehydroascorbate; Dehydro-D-arabinono-1,4-lactone; 3-Dehydro-L-gulonate 6-phosphate; L-Gulose; L-Gulose 1-phosphate; GDP-L-gulose; beta-L-Galactose 1-phosphate; L-Galactonate; L-Ascorbate 6-phosphate; D-Galactaro-1,5-lactone; D-Galactaro-1,4-lactone; L-Galactono-1,5-lactone

## Modules complete in this genome
- Ascorbate biosynthesis, plants, fructose-6P => ascorbate (M00114)
- UDP-GlcA/GalA biosynthesis, UDP-Glc => UDP-GlcA => UDP-GalA (M00999)
- UDP-GlcA biosynthesis, myo-inositol => GlcA => UDP-GlcA (M00994)

## Related pathways
- Citrate cycle (TCA cycle); Pentose and glucuronate interconversions; Fructose and mannose metabolism; Amino sugar and nucleotide sugar metabolism; Glyoxylate and dicarboxylate metabolism
